Organism: Solanum tuberosum
Source: MapMan bin assignment (PLAZA 5.0)

Genes assigned to this bin (1):
- LOC102594749 (solute carrier family 40 member 2)

MapMan bin: Nutrient uptake > metal homeostasis > iron > long-distance iron transport > ferric cation chelator protein (FPN)
Identifier: 25.4.2.5.2
Parent bin: Nutrient uptake > metal homeostasis > iron > long-distance iron transport
